A KEGG organism pathway
Organism: Theobroma cacao (cacao) (Eukaryotes > Plants > Eudicots > Mallow family)
Derived from the reference map by orthology, which does not show that the pathway is active here.

## Genes
  5-FCL (18507047): 5-formyltetrahydrofolate cyclo-ligase, mitochondrial [K01934; EC 6.3.3.2]
  COG0212 (18592654): 5-formyltetrahydrofolate cyclo-ligase-like protein COG0212 [K01934; EC 6.3.3.2]
  18609324: 5-formyltetrahydrofolate cyclo-ligase, mitochondrial [K01934; EC 6.3.3.2]
  108663049: ABC transporter G family member 25-like [K05681]
  18586284: ABC transporter G family member 6 [K05681]
  ABCG13 (18589878): ABC transporter G family member 13 [K05681]
  18589880: ABC transporter G family member 15 [K05681]
  ABCG23 (18589985): ABC transporter G family member 23 [K05681]
  18592562: ABC transporter G family member 22 [K05681]
  18592956: ABC transporter G family member 25 [K05681]
  ABCG26 (18593238): ABC transporter G family member 26 [K05681]
  ABCG9 (18593866): ABC transporter G family member 9 [K05681]
  ABCG10 (18594152): ABC transporter G family member 10 [K05681]
  18597847: ABC transporter G family member 20 [K05681]
  18598463: ABC transporter G family member 22 [K05681]
  18604383: ABC transporter G family member 17 [K05681]
  ABCG11 (18604500): ABC transporter G family member 11 [K05681]
  ABCG8 (18605658): ABC transporter G family member 8 [K05681]
  ABCG14 (18606904): ABC transporter G family member 14 [K05681]
  18608258: ABC transporter G family member 11 [K05681]
  ABCG7 (18609741): ABC transporter G family member 7 [K05681]
  ABCG21 (18610566): ABC transporter G family member 21 [K05681]
  18611404: ABC transporter G family member 6 [K05681]
  18611528: ABC transporter G family member 11 [K05681]
  ABCG5 (18611889): ABC transporter G family member 5 [K05681]
  18612032: ABC transporter G family member 10 [K05681]
  DFB (18586017): folylpolyglutamate synthase [K01930; EC 6.3.2.17]
  DFC (18598838): folylpolyglutamate synthase [K01930; EC 6.3.2.17]
  SHM3 (18588037): serine hydroxymethyltransferase 3, chloroplastic [K00600; EC 2.1.2.1]
  18591852: serine hydroxymethyltransferase 2, mitochondrial [K00600; EC 2.1.2.1]
  18592240: serine hydroxymethyltransferase 7 [K00600; EC 2.1.2.1]
  SHM4 (18602644): serine hydroxymethyltransferase 4 [K00600; EC 2.1.2.1]
  18607820: serine hydroxymethyltransferase 6 [K00600; EC 2.1.2.1]
  SHM1 (18611409): serine hydroxymethyltransferase, mitochondrial [K00600; EC 2.1.2.1]
  HMT3 (18603031): homocysteine S-methyltransferase 3 [K00547; EC 2.1.1.10]
  HMT-1 (18609262): homocysteine S-methyltransferase 1 [K00547; EC 2.1.1.10]
  HMT2 (18613297): homocysteine S-methyltransferase 2 [K00547; EC 2.1.1.10]

This pathway is Folate transport and metabolism - Theobroma cacao (cacao).
KEGG pathway tcc04981
Class: Organismal Systems > Digestive system
